Organism: Sodalis praecaptivus. Proteins placed by automatic annotation (unreviewed entries).

Sub-pathway: (R)-pantoate from 3-methyl-2-oxobutanoate
Step 1 of 2: 3-methyl-2-oxobutanoate hydroxymethyltransferase (EC 2.1.2.11). Genes: panB (Sant_3309, W0HWR5)
  (6R)-5,10-methylene-5,6,7,8-tetrahydrofolate + 3-methyl-2-oxobutanoate + H2O = 2-dehydropantoate + (6S)-5,6,7,8-tetrahydrofolate [RHEA:11824]
Step 2 of 2: 2-dehydropantoate 2-reductase (EC 1.1.1.169). Genes: Sant_0517 (W0HP72), Sant_2226 (W0HTU3), panE (Sant_3012, W0I0R2)
  (R)-pantoate + NADP(+) = 2-dehydropantoate + NADPH + H(+) [RHEA:16233]

Sub-pathway: beta-alanine from L-aspartate
Step 1 of 1: aspartate 1-decarboxylase (EC 4.1.1.11). Genes: panD (Sant_3311, W0I1H7)
  L-aspartate + H(+) = beta-alanine + CO2 [RHEA:19497]

Sub-pathway: (R)-pantothenate from (R)-pantoate and beta-alanine
Step 1 of 1: pantoate--beta-alanine ligase (AMP-forming) (EC 6.3.2.1). Genes: panC (Sant_3310, W0I0H3)
  (R)-pantoate + beta-alanine + ATP = (R)-pantothenate + AMP + diphosphate + H(+) [RHEA:10912]

Pathway: (R)-pantothenate biosynthesis (cofactor biosynthesis) in Sodalis praecaptivus.
